Glycine, serine, alanine, and threonine metabolism in Atopobium rimae ATCC 49626
Subsystem of AGORA2 Atopobium rimae ATCC 49626, a genome-scale metabolic model of Atopobium rimae ATCC 49626, version 2.01. It holds 9 reactions and 9 genes.

reaction | equation | compartment | EC | gene rule | PMID
aspartate kinase, irreversible | L-aspartate + ATP → 4-Phospho-L-aspartate + ADP | cytosol | - | 553184.4.278.peg | -
aspartate-semialdehyde dehydrogenase | L-Aspartate 4-semialdehyde + NADP+ + phosphate ⇌ 4-Phospho-L-aspartate + H+ + NADPH | cytosol | 1.2.1.11 | 553184.4.277_2.peg | -
choline dehydrogenase | Choline + NAD+ → betaine aldehyde + H+ + NADH | cytosol | 1.1.1.-, 1.1.1.1 | g.2245.peg.1244 or g.2245.peg.799 | -
glycine cleavage complex | S-Aminomethyldihydrolipoylprotein + 5,6,7,8-Tetrahydrofolate → Dihydrolipolprotein + 5,10-Methylenetetrahydrofolate + Ammonium | cytosol | 2.1.2.10 | g.2245.peg.1067 | -
homoserine dehydrogenase (NADH) | L-homoserine + NAD+ ⇌ L-Aspartate 4-semialdehyde + H+ + NADH | cytosol | 1.1.1.3 | 553184.4.279.peg | -
homoserine dehydrogenase (NADPH) | L-homoserine + NADP+ ⇌ L-Aspartate 4-semialdehyde + H+ + NADPH | cytosol | 1.1.1.3 | 553184.4.279.peg | -
homoserine kinase | ATP + L-homoserine → ADP + H+ + O-phosphonato-L-homoserine(2-) | cytosol | 2.7.1.39 | 553184.4.281_6.peg | -
Threonine Synthase | H2O + O-phosphonato-L-homoserine(2-) → phosphate + L-threonine | cytosol | 4.2.3.1 | 553184.4.280.peg | -
Phosphoserine Phosphatase (L-Serine) | H2O + O-Phospho-L-serine → phosphate + L-serine | cytosol | 3.1.3.3 | 553184.4.831_4.peg | -

Genes: 553184.4.277_2.peg, 553184.4.278.peg, g.2245.peg.1244, g.2245.peg.799, g.2245.peg.1067, 553184.4.279.peg, 553184.4.281_6.peg, 553184.4.831_4.peg, 553184.4.280.peg